A KEGG organism pathway
Organism: Rhodoferax ferrireducens (Prokaryotes > Bacteria > Betaproteobacteria > Rhodoferax)
Projected from a reference pathway through KEGG orthologs, so not all of it need apply to this organism.

## Reactions
L-Methionine => S-Adenosyl-L-methionine. Orthophosphate + Diphosphate + S-Adenosyl-L-methionine <=> ATP + L-Methionine + H2O (R00177, EC 2.5.1.6). Catalysed by S-adenosylmethionine synthetase: Rfer_3880.
cis-beta-D-Glucosyl-2-hydroxycinnamate => cis-2-Hydroxycinnamate. cis-beta-D-Glucosyl-2-hydroxycinnamate + H2O <=> cis-2-Hydroxycinnamate + D-Glucose (R04998, EC 3.2.1.21). Catalysed by beta-glucosidase: Rfer_1113; beta-glucosidase: Rfer_1102, Rfer_1111.
3-Dehydroshikimate => 3,5-Dehydroshikimate. 3-Dehydroshikimate + NADP+ <=> 3,5-Dehydroshikimate + NADPH + H+ (R12885, EC 1.1.1.25). Catalysed by shikimate dehydrogenase: Rfer_3413.

The pathway described above: Biosynthesis of various plant secondary metabolites - Rhodoferax ferrireducens
KEGG pathway rfr00999
Class: Metabolism > Biosynthesis of other secondary metabolites
